Organism: Salvia bowleyana
Source: MapMan bin assignment (PLAZA 5.0)

Genes assigned to this bin (1):
- SalBow1G2146

MapMan bin: Lipid metabolism > phytosterol biosynthesis > plant sterol pathway > sterol C-24 methyltransferase
Identifier: 5.5.1.1
Parent bin: Lipid metabolism > phytosterol biosynthesis > plant sterol pathway
